# Protein homeostasis > autophagy > phagophore expansion > ATG8-binding cargo receptor activities > cargo receptor protein (ATI1/2)

Organism: Oryza brachyantha
Source: MapMan bin assignment (PLAZA 5.0)

Genes assigned to this bin (3):
- LOC102701979 (ATG8-interacting protein 1-like)
- LOC102715298 (ATG8-interacting protein 1-like)
- LOC102712739 (ATG8-interacting protein 1)

Identifier: 19.3.3.1.1
Parent bin: Protein homeostasis > autophagy > phagophore expansion > ATG8-binding cargo receptor activities
